RNA processing > tRNA modification > RNase-P-dependent modification > protein-only ribonuclease *(RNase P)
Solanum tuberosum, MapMan bin assignment (Mercator4 v7, UniTato)

Identifier: 15.5.8.1
Parent bin: RNA processing > tRNA modification > RNase-P-dependent modification

Genes assigned to this bin (3):
- Soltu.DM.07G008000
- Soltu.DM.06G029830
- Soltu.DM.06G019960
